Tetrahydrofolylpolyglutamate biosynthesis in Nycticryphes semicollaris

Class: Cofactor biosynthesis. Proteins placed by automatic annotation (unreviewed entries).

Member: tetrahydrofolate synthase (EC 6.3.2.17). Genes: Fpgs (NYCSEM_R05468, A0A7L1HBV8)
  (6S)-5,6,7,8-tetrahydrofolyl-(gamma-L-Glu)(n) + L-glutamate + ATP = (6S)-5,6,7,8-tetrahydrofolyl-(gamma-L-Glu)(n+1) + ADP + phosphate + H(+) [RHEA:10580]
